AGORA2 Eggerthella lenta Valencia: Vitamin B6 metabolism
Organism: Eggerthella lenta Valencia
7 reactions and 14 genes.

1. Erythrose 4-phosphate dehydrogenase (E4PD), EC 1.2.1.72
   D-Erythrose 4-phosphate + Water + Nicotinamide adenine dinucleotide <=> 4-Phospho-D-erythronate + 2 proton + Nicotinamide adenine dinucleotide - reduced  (cytosol)
   Genes: Eggerthella_lenta_Valencia.CDS.1154_CDS or Eggerthella_lenta_Valencia.CDS.1154
   MetaNetX MNXR1822

2. Pyridoxine biosynthesis glutamine amidotransferase (PLPS), EC 2.4.2.-
   Glyceraldehyde 3-phosphate + L-glutamine + D-ribulose 5-phosphate(2-) => L-glutamate + 3 Water + proton + hydrogenphosphate + Pyridoxal 5-phosphate  (cytosol)
   Genes: (Eggerthella_lenta_Valencia.CDS.1648 or Eggerthella_lenta_Valencia.CDS.1648_CDS) or (Eggerthella_lenta_Valencia.CDS.1649_CDS or Eggerthella_lenta_Valencia.CDS.1649)
   MetaNetX MNXR79873

3. O-Phospho-4-hydroxy-L-threonine:2-oxoglutarate aminotransferase (OHPBAT), EC 2.6.1.52
   L-glutamate + 2-Oxo-3-hydroxy-4-phosphobutanoate <=> 2-Oxoglutarate + O-Phospho-4-hydroxy-L-threonine  (cytosol)
   Genes: Eggerthella_lenta_Valencia.CDS.162 or Eggerthella_lenta_Valencia.CDS.162_CDS
   MetaNetX MNXR32039

4. 4-Hydroxy-L-threonine synthase (4HTHRS), EC 4.2.3.1
   Water + O-Phospho-4-hydroxy-L-threonine => 4-Hydroxy-L-threonine + hydrogenphosphate  (cytosol)
   Genes: Eggerthella_lenta_Valencia.CDS.2393 or Eggerthella_lenta_Valencia.CDS.2393_CDS
   MetaNetX MNXR239

5. Pyridoxamine Kinase (PYDAMK), EC 2.7.1.35
   ATP + Pyridoxamine => ADP + proton + Pyridoxamine 5-phosphate  (cytosol)
   Genes: (Eggerthella_lenta_Valencia.CDS.660_CDS or Eggerthella_lenta_Valencia.CDS.660) or (Eggerthella_lenta_Valencia.CDS.294 or Eggerthella_lenta_Valencia.CDS.294_CDS)
   Rhea 25107; KEGG R02493; MetaNetX MNXR103357

6. Pyridoxal Kinase (PYDXK), EC 2.7.1.35
   ATP + Pyridoxal => ADP + proton + Pyridoxal 5-phosphate  (cytosol)
   Genes: (Eggerthella_lenta_Valencia.CDS.660_CDS or Eggerthella_lenta_Valencia.CDS.660) or (Eggerthella_lenta_Valencia.CDS.294 or Eggerthella_lenta_Valencia.CDS.294_CDS)
   Rhea 10227; KEGG R00174; MetaNetX MNXR103361

7. Pyridoxine Kinase (PYDXNK), EC 2.7.1.35
   ATP + Pyridoxine => ADP + proton + Pyridoxine 5-phosphate  (cytosol)
   Genes: (Eggerthella_lenta_Valencia.CDS.660 or Eggerthella_lenta_Valencia.CDS.660_CDS) or (Eggerthella_lenta_Valencia.CDS.294_CDS or Eggerthella_lenta_Valencia.CDS.294)
   Rhea 25111; KEGG R01909; MetaNetX MNXR103362

Genes: Eggerthella_lenta_Valencia.CDS.2393, Eggerthella_lenta_Valencia.CDS.2393_CDS, Eggerthella_lenta_Valencia.CDS.1154_CDS, Eggerthella_lenta_Valencia.CDS.1154, Eggerthella_lenta_Valencia.CDS.162, Eggerthella_lenta_Valencia.CDS.162_CDS, Eggerthella_lenta_Valencia.CDS.1648, Eggerthella_lenta_Valencia.CDS.1648_CDS, Eggerthella_lenta_Valencia.CDS.1649_CDS, Eggerthella_lenta_Valencia.CDS.1649, Eggerthella_lenta_Valencia.CDS.660_CDS, Eggerthella_lenta_Valencia.CDS.660, Eggerthella_lenta_Valencia.CDS.294, Eggerthella_lenta_Valencia.CDS.294_CDS